LPS core biosynthesis in Jannaschia faecimaris

Class: Bacterial outer membrane biogenesis. Proteins placed by automatic annotation (unreviewed entries).

Member: lipid IVA 3-deoxy-D-manno-octulosonic acid transferase (EC 2.4.99.12). Genes: SAMN05444004_101141 (A0A1H3IYM5)
  lipid IVA (E. coli) + CMP-3-deoxy-beta-D-manno-octulosonate = alpha-Kdo-(2->6)-lipid IVA (E. coli) + CMP + H(+) [RHEA:28066]
